Gut microbiome atlas model msp_1373: Fructose and mannose metabolism
Organism: unclassified Clostridiales 2 (metagenomic species pangenome msp_1373)
5 reactions.
The model file names no subsystems; reactions are grouped by the subsystem or pathway that their identifiers have in BiGG, VMH, KEGG or MetaCyc, so a group may be only a fragment of its pathway.

- GDP-mannose => H2O + GDP-4-dehydro-D-rhamnose in the cytosol. GDPmannose 4,6-hydro-lyase (EC 4.2.1.47), no gene assigned.
- H+ + D-Mannose + Protein N-pros-phosphohistidine => D-mannose-6-phosphate + Protein histidine in the cytosol. Protein-N(pai)-phosphohistidine:sugar N(pai)-phosphotransferase (EC 2.7.1.69), no gene assigned.
- H+ + D-Fructose + Protein N-pros-phosphohistidine => D-fructose-1-phosphate + Protein histidine in the cytosol. Protein-N(pai)-phosphohistidine:sugar N(pai)-phosphotransferase (EC 2.7.1.69), no gene assigned.
- ATP + D-fructose-1-phosphate => ADP + D-fructose-1,6-bisphosphate in the cytosol. ATP:D-fructose-1-phosphate 6-phosphotransferase (EC 2.7.1.56), no gene assigned.
- D-fructose-1-phosphate => Glycerone-phosphate + D-Glyceraldehyde in the cytosol. D-Fructose 1-phosphate D-glyceraldehyde-3-phosphate-lyase (EC 4.1.2.13), no gene assigned.